Cysteine and methionine metabolism - Intestinibaculum porci
KEGG pathway ebm00270
Organism: Intestinibaculum porci (Prokaryotes > Bacteria > other Bacillota > Intestinibaculum)
Projected from a reference pathway through KEGG orthologs, so not all of it need apply to this organism.
Only part of this genome's gene assignments is listed here.
Class: Metabolism > Amino acid metabolism

Cysteine biosynthesis, serine => cysteine (module M00021, complete in this genome)
(1) L-Serine <=> O-Acetyl-L-serine. L-Serine + Acetyl-CoA <=> O-Acetyl-L-serine + CoA (R00586, EC 2.3.1.30). Catalysed by serine O-acetyltransferase: SG0102_29680.
(2) O-Acetyl-L-serine + Hydrogen sulfide => L-Cysteine. O-Acetyl-L-serine + Hydrogen sulfide <=> L-Cysteine + Acetate (R00897, EC 2.5.1.47). Catalysed by cysteine synthase: cysK (SG0102_03400).

Methionine biosynthesis, aspartate => homoserine => methionine (module M00017, partly present)
(1) L-Aspartate => 4-Phospho-L-aspartate. ATP + L-Aspartate <=> ADP + 4-Phospho-L-aspartate (R00480, EC 2.7.2.4). Catalysed by aspartate kinase: SG0102_20070.
(2) 4-Phospho-L-aspartate => L-Aspartate 4-semialdehyde. L-Aspartate 4-semialdehyde + Orthophosphate + NADP+ <=> 4-Phospho-L-aspartate + NADPH + H+ (R02291, EC 1.2.1.11). Catalysed by aspartate-semialdehyde dehydrogenase: asd (SG0102_05000).
(3) L-Aspartate 4-semialdehyde <=> L-Homoserine. L-Homoserine + NAD+ <=> L-Aspartate 4-semialdehyde + NADH + H+ (R01773, EC 1.1.1.3). Catalysed by homoserine dehydrogenase: SG0102_05030. Alternatively: L-Homoserine + NADP+ <=> L-Aspartate 4-semialdehyde + NADPH + H+ (R01775, EC 1.1.1.3). Catalysed by homoserine dehydrogenase: SG0102_05030.
(4) L-Homoserine <=> O-Succinyl-L-homoserine. Succinyl-CoA + L-Homoserine <=> CoA + O-Succinyl-L-homoserine (R01777, EC 2.3.1.46). Catalysed by homoserine O-succinyltransferase/O-acetyltransferase: metA (SG0102_08360).
(5) O-Succinyl-L-homoserine => L-Cystathionine. Reaction R03260.
(6) From the product of step 3: L-Homoserine => O-Phospho-L-homoserine. ATP + L-Homoserine <=> ADP + O-Phospho-L-homoserine (R01771, EC 2.7.1.39). Catalysed by homoserine kinase: thrB (SG0102_26410).
(7) O-Phospho-L-homoserine => L-Cystathionine. Reaction R13363.
(8) L-Cystathionine => L-Homocysteine. L-Cystathionine + H2O <=> L-Homocysteine + Ammonia + Pyruvate (R01286, EC 4.4.1.13). Catalysed by cysteine-S-conjugate beta-lyase: SG0102_27710.
(9) L-Homocysteine => L-Methionine. 5-Methyltetrahydrofolate + L-Homocysteine <=> Tetrahydrofolate + L-Methionine (R00946, EC 2.1.1.13). Catalysed by 5-methyltetrahydrofolate--homocysteine methyltransferase: metH (SG0102_03500).

Cysteine biosynthesis, methionine => cysteine (module M00609, partly present)
(1) L-Methionine => S-Adenosyl-L-methionine. Orthophosphate + Diphosphate + S-Adenosyl-L-methionine <=> ATP + L-Methionine + H2O (R00177, EC 2.5.1.6). Catalysed by S-adenosylmethionine synthetase: metK (SG0102_20490).
(2) S-Adenosyl-L-methionine => S-Adenosyl-L-homocysteine. Reaction R10404.
(3) S-Adenosyl-L-homocysteine => S-Ribosyl-L-homocysteine. S-Adenosyl-L-homocysteine + H2O <=> S-Ribosyl-L-homocysteine + Adenine (R00194, EC 3.2.2.9). Catalysed by adenosylhomocysteine nucleosidase: mtnN (SG0102_14870).
(4) S-Ribosyl-L-homocysteine => L-Homocysteine. S-Ribosyl-L-homocysteine <=> (S)-4,5-Dihydroxypentane-2,3-dione + L-Homocysteine (R01291, EC 4.4.1.21). Catalysed by S-ribosylhomocysteine lyase: luxS_1 (SG0102_04360), luxS_2 (SG0102_04600).
(5) L-Homocysteine => L-Cystathionine. Reaction R10305.
(6) L-Cystathionine <=> L-Cysteine. Reaction R01001.

Further reactions
  5'-Methylthioadenosine => 5-Methylthio-D-ribose. 5'-Methylthioadenosine + H2O <=> Adenine + 5-Methylthio-D-ribose (R01401, EC 3.2.2.9). Catalysed by adenosylhomocysteine nucleosidase: mtnN.
  5'-Methylthioadenosine => S-Methyl-5-thio-D-ribose 1-phosphate. 5'-Methylthioadenosine + Orthophosphate <=> Adenine + S-Methyl-5-thio-D-ribose 1-phosphate (R01402, EC 2.4.2.28). Catalysed by purine-nucleoside/S-methyl-5'-thioadenosine phosphorylase / adenosine deaminase: ylmD (SG0102_16400).
  Methanethiol => L-Methionine. O-Acetyl-L-homoserine + Methanethiol <=> L-Methionine + Acetate (R00651, EC 2.5.1.49). Catalysed by O-acetylhomoserine (thiol)-lyase: SG0102_04010, SG0102_26810.
  L-Homocysteine => L-Methionine. S-Methyl-L-methionine + L-Homocysteine <=> 2 L-Methionine (R11063, EC 2.1.1.10). Catalysed by homocysteine S-methyltransferase: ybgG (SG0102_15410).
  L-Homoserine => O-Acetyl-L-homoserine. Acetyl-CoA + L-Homoserine <=> CoA + O-Acetyl-L-homoserine (R01776, EC 2.3.1.31). Catalysed by homoserine O-succinyltransferase/O-acetyltransferase: metA.
  O-Acetyl-L-homoserine => L-Homocysteine. O-Acetyl-L-homoserine + Hydrogen sulfide <=> L-Homocysteine + Acetate (R01287, EC 2.5.1.49). Catalysed by O-acetylhomoserine (thiol)-lyase: SG0102_04010, SG0102_26810.
  O-Acetyl-L-homoserine => L-Homocysteine. O-Acetyl-L-homoserine + Thiosulfate + Thioredoxin + H+ <=> L-Homocysteine + Sulfite + Thioredoxin disulfide + Acetate (R02026). Catalysed by O-acetylhomoserine (thiol)-lyase: SG0102_04010, SG0102_26810.
  2-Oxobutanoate <=> (S)-2-Aminobutanoate. (S)-2-Aminobutanoate + 2-Oxoglutarate <=> 2-Oxobutanoate + L-Glutamate (R10991, EC 2.6.1.42). Catalysed by branched-chain amino acid aminotransferase: ilvK (SG0102_11040).
  L-Cysteine <=> Pyruvate. L-Cysteine + H2O <=> Hydrogen sulfide + Pyruvate + Ammonia (R00782, EC 4.4.1.13). Catalysed by cysteine-S-conjugate beta-lyase: SG0102_27710.
  Mercaptopyruvate => 3-Mercaptolactate. 3-Mercaptolactate + NAD+ <=> Mercaptopyruvate + NADH + H+ (R03104, EC 1.1.1.27). Catalysed by L-lactate dehydrogenase: ldh3 (SG0102_27760).
  L-Cystine => Thiocysteine. L-Cystine + H2O <=> Pyruvate + Ammonia + Thiocysteine (R02408, EC 4.4.1.13). Catalysed by cysteine-S-conjugate beta-lyase: SG0102_27710.
  L-Serine => Dehydroalanine. L-Serine <=> Dehydroalanine + H2O (R00590, EC 4.3.1.17). Catalysed by L-serine dehydratase: SG0102_10550.
  O-Phospho-L-serine <=> 3-Phosphonooxypyruvate. O-Phospho-L-serine + 2-Oxoglutarate <=> 3-Phosphonooxypyruvate + L-Glutamate (R04173, EC 2.6.1.52). Catalysed by phosphoserine aminotransferase: SG0102_02930.
  3-Phosphonooxypyruvate <=> 3-Phospho-D-glycerate. 3-Phospho-D-glycerate + NAD+ <=> 3-Phosphonooxypyruvate + NADH + H+ (R01513, EC 1.1.1.95). Catalysed by D-3-phosphoglycerate dehydrogenase / 2-oxoglutarate reductase: SG0102_02940.
  O-Phospho-L-serine => L-Cysteine. O-Phospho-L-serine + Hydrogen sulfide <=> L-Cysteine + Orthophosphate (R07274, EC 2.5.1.47). Catalysed by cysteine synthase: cysK.
  L-Methionine S-oxide => L-Methionine. L-Methionine + Thioredoxin disulfide + H2O <=> L-Methionine S-oxide + Thioredoxin (R02025, EC 1.8.4.14). Catalysed by L-methionine (R)-S-oxide reductase: SG0102_08340.

Modules complete in this genome
  Cysteine biosynthesis, serine => cysteine (M00021)
